Fruitfly-GEM: Transport reactions (part 3 of 21)
Organism: Drosophila melanogaster
3878 reactions and 378 genes.

reaction | equation | compartment | EC | gene rule | PMID
transport of asparagine and tyrosine (cytosol to extracellular) | asparagine [cytosol] + tyrosine [extracellular] <=> asparagine [extracellular] + tyrosine [cytosol] | several | - | JhI-21 | 14770309, 14770310
transport of asparagine and cysteine (cytosol to extracellular) | asparagine [cytosol] + cysteine [extracellular] <=> asparagine [extracellular] + cysteine [cytosol] | several | - | JhI-21 | 14770309, 14770310
transport of asparagine and leucine (cytosol to extracellular) | asparagine [cytosol] + leucine [extracellular] <=> asparagine [extracellular] + leucine [cytosol] | several | - | JhI-21 | 14770309, 14770310
transport of asparagine and proline (cytosol to extracellular) | asparagine [cytosol] + proline [extracellular] <=> asparagine [extracellular] + proline [cytosol] | several | - | JhI-21 | 14770309, 14770310
transport of asparagine and valine (cytosol to extracellular) | asparagine [cytosol] + valine [extracellular] <=> asparagine [extracellular] + valine [cytosol] | several | - | JhI-21 | 14770309, 14770310
transport of asparagine and threonine (cytosol to extracellular) | asparagine [cytosol] + threonine [extracellular] <=> asparagine [extracellular] + threonine [cytosol] | several | - | JhI-21 | 14770309, 14770310
transport of asparagine and homoserine (cytosol to extracellular) | asparagine [cytosol] + homoserine [extracellular] <=> asparagine [extracellular] + homoserine [cytosol] | several | - | JhI-21 | 14770309, 14770310
transport of asparagine and isoleucine (cytosol to extracellular) | asparagine [cytosol] + isoleucine [extracellular] <=> asparagine [extracellular] + isoleucine [cytosol] | several | - | JhI-21 | 14770309, 14770310
transport of asparagine and glycine (cytosol to extracellular) | asparagine [extracellular] + glycine [cytosol] + Na+ [extracellular] => asparagine [cytosol] + glycine [extracellular] + Na+ [cytosol] | several | - | gb | 14770309, 14770310
transport of asparagine and glycine (cytosol to extracellular) | asparagine [cytosol] + glycine [extracellular] + Na+ [extracellular] => asparagine [extracellular] + glycine [cytosol] + Na+ [cytosol] | several | - | - | 14770309, 14770310
transport of asparagine and glutamine (cytosol to extracellular) | asparagine [extracellular] + glutamine [cytosol] + Na+ [extracellular] => asparagine [cytosol] + glutamine [extracellular] + Na+ [cytosol] | several | - | Eaat1 | 14770309, 14770310
transport of asparagine and glutamine (cytosol to extracellular) | asparagine [cytosol] + glutamine [extracellular] + Na+ [extracellular] => asparagine [extracellular] + glutamine [cytosol] + Na+ [cytosol] | several | - | Eaat1 | 14770309, 14770310
transport of asparagine and serine (cytosol to extracellular) | asparagine [extracellular] + Na+ [extracellular] + serine [cytosol] => asparagine [cytosol] + Na+ [cytosol] + serine [extracellular] | several | - | gb or Eaat1 | 14770309, 14770310
transport of asparagine and serine (cytosol to extracellular) | asparagine [cytosol] + Na+ [extracellular] + serine [extracellular] => asparagine [extracellular] + Na+ [cytosol] + serine [cytosol] | several | - | Eaat1 | 14770309, 14770310
transport of asparagine and cysteine (cytosol to extracellular) | asparagine [extracellular] + cysteine [cytosol] + Na+ [extracellular] => asparagine [cytosol] + cysteine [extracellular] + Na+ [cytosol] | several | - | Eaat1 | 14770309, 14770310
transport of asparagine and methionine (cytosol to extracellular) | asparagine [cytosol] + methionine [extracellular] + Na+ [extracellular] => asparagine [extracellular] + methionine [cytosol] + Na+ [cytosol] | several | - | gb or JhI-21 | 14770309, 14770310
transport of asparagine and proline (cytosol to extracellular) | asparagine [extracellular] + Na+ [extracellular] + proline [cytosol] => asparagine [cytosol] + Na+ [cytosol] + proline [extracellular] | several | - | - | 14770309, 14770310
transport of asparagine and tryptophan (cytosol to extracellular) | asparagine [cytosol] + Na+ [extracellular] + tryptophan [extracellular] => asparagine [extracellular] + Na+ [cytosol] + tryptophan [cytosol] | several | - | JhI-21 | 14770309, 14770310
transport of asparagine and valine (cytosol to extracellular) | asparagine [extracellular] + Na+ [extracellular] + valine [cytosol] => asparagine [cytosol] + Na+ [cytosol] + valine [extracellular] | several | - | - | 14770309, 14770310
transport of asparagine and phenylalanine (cytosol to extracellular) | asparagine [cytosol] + Na+ [extracellular] + phenylalanine [extracellular] => asparagine [extracellular] + Na+ [cytosol] + phenylalanine [cytosol] | several | - | gb | 14770309, 14770310
transport of asparagine and threonine (cytosol to extracellular) | asparagine [extracellular] + Na+ [extracellular] + threonine [cytosol] => asparagine [cytosol] + Na+ [cytosol] + threonine [extracellular] | several | - | gb or Eaat1 | 14770309, 14770310
transport of asparagine and tyrosine (cytosol to extracellular) | asparagine [cytosol] + Na+ [extracellular] + tyrosine [extracellular] => asparagine [extracellular] + Na+ [cytosol] + tyrosine [cytosol] | several | - | gb | 14770309, 14770310
transport of asparagine and homoserine (cytosol to extracellular) | asparagine [extracellular] + homoserine [cytosol] + Na+ [extracellular] => asparagine [cytosol] + homoserine [extracellular] + Na+ [cytosol] | several | - | - | 14770309, 14770310
transport of asparagine and cysteine (cytosol to extracellular) | asparagine [cytosol] + cysteine [extracellular] + Na+ [extracellular] => asparagine [extracellular] + cysteine [cytosol] + Na+ [cytosol] | several | - | Eaat1 | 14770309, 14770310
transport of asparagine and isoleucine (cytosol to extracellular) | asparagine [extracellular] + isoleucine [cytosol] + Na+ [extracellular] => asparagine [cytosol] + isoleucine [extracellular] + Na+ [cytosol] | several | - | - | 14770309, 14770310
transport of asparagine and leucine (cytosol to extracellular) | asparagine [cytosol] + leucine [extracellular] + Na+ [extracellular] => asparagine [extracellular] + leucine [cytosol] + Na+ [cytosol] | several | - | gb | 14770309, 14770310
transport of asparagine and lysine (cytosol to extracellular) | asparagine [extracellular] + lysine [cytosol] + Na+ [extracellular] => asparagine [cytosol] + lysine [extracellular] + Na+ [cytosol] | several | - | gb | 14770309, 14770310
transport of asparagine and proline (cytosol to extracellular) | asparagine [cytosol] + Na+ [extracellular] + proline [extracellular] => asparagine [extracellular] + Na+ [cytosol] + proline [cytosol] | several | - | - | 14770309, 14770310
transport of asparagine and ornithine (cytosol to extracellular) | asparagine [extracellular] + Na+ [extracellular] + ornithine [cytosol] => asparagine [cytosol] + Na+ [cytosol] + ornithine [extracellular] | several | - | gb | 14770309, 14770310
transport of asparagine and valine (cytosol to extracellular) | asparagine [cytosol] + Na+ [extracellular] + valine [extracellular] => asparagine [extracellular] + Na+ [cytosol] + valine [cytosol] | several | - | - | 14770309, 14770310
transport of asparagine and histidine (cytosol to extracellular) | asparagine [extracellular] + histidine [cytosol] + Na+ [extracellular] => asparagine [cytosol] + histidine [extracellular] + Na+ [cytosol] | several | - | gb | 14770309, 14770310
transport of asparagine and threonine (cytosol to extracellular) | asparagine [cytosol] + Na+ [extracellular] + threonine [extracellular] => asparagine [extracellular] + Na+ [cytosol] + threonine [cytosol] | several | - | Eaat1 | 14770309, 14770310
Transport of L-Asparagine by Atb0 Transporter | asparagine [extracellular] + chloride [extracellular] + 2 Na+ [extracellular] => asparagine [cytosol] + chloride [cytosol] + 2 Na+ [cytosol] | several | - | GlyT | 18195088
transport of asparagine and homoserine (cytosol to extracellular) | asparagine [cytosol] + homoserine [extracellular] + Na+ [extracellular] => asparagine [extracellular] + homoserine [cytosol] + Na+ [cytosol] | several | - | - | 14770309, 14770310
Asparagine Transport by B0At3 | asparagine [extracellular] + chloride [extracellular] + Na+ [extracellular] => asparagine [cytosol] + chloride [cytosol] + Na+ [cytosol] | several | - | CG43066 | -
transport of asparagine and isoleucine (cytosol to extracellular) | asparagine [cytosol] + isoleucine [extracellular] + Na+ [extracellular] => asparagine [extracellular] + isoleucine [cytosol] + Na+ [cytosol] | several | - | gb | 14770309, 14770310
Transport of Isoleucine, Mitochondrial | isoleucine [cytosol] <=> isoleucine [mitochondria] | several | 1.1.1.42 | - | 11004451
transport of isoleucine (cytosol to extracellular) | isoleucine [cytosol] <=> isoleucine [extracellular] | several | - | (CG1607 and CD98hc) or JhI-21 or CG13384 or CG43693 or gb | 12930836, 16288981, 911815, 10049700, 10574970, 11389679, 11557028, 11564694, 12824232, 14574404
transport of isoleucine (cytosol to extracellular) | isoleucine [extracellular] + Na+ [extracellular] => isoleucine [cytosol] + Na+ [cytosol] | several | - | CG43066 | 12930836, 17322374
transport of isoleucine (cytosol to mitochondria) | H+ [inner mitochondria] + isoleucine [cytosol] => H+ [mitochondria] + isoleucine [mitochondria] | several | - | - | -
transport of glycine and isoleucine (cytosol to extracellular) | glycine [cytosol] + isoleucine [extracellular] <=> glycine [extracellular] + isoleucine [cytosol] | several | - | JhI-21 | 14770309, 14770310
transport of glycine (cytosol to extracellular) | glycine [extracellular] => glycine [cytosol] | several | - | (CG1607 and CD98hc) or JhI-21 or CG13384 or CG43693 or CG1607 or CG43066 | 12930836, 16288981, 911815, 10049700, 10574970, 11389679, 11557028, 11564694, 12824232, 14574404
transport of glutamine and glycine (cytosol to extracellular) | glutamine [cytosol] + glycine [extracellular] <=> glutamine [extracellular] + glycine [cytosol] | several | - | JhI-21 | 14770309, 14770310
transport of glutamine (cytosol to extracellular) | glutamine [cytosol] <=> glutamine [extracellular] | several | - | (CG1607 and CD98hc) or JhI-21 or CG13384 or CG43693 or gb | 12930836, 16288981, 911815, 10049700, 10574970, 11389679, 11557028, 11564694, 12824232, 14574404
transport of glutamine (cytosol to extracellular) | glutamine [extracellular] + Na+ [extracellular] => glutamine [cytosol] + Na+ [cytosol] | several | - | CG43066 or Eaat1 | 12845534, 10823827, 11452978, 15632147
L-Glutamine Transport via Electroneutral Transporter | glutamine [cytosol] => glutamine [mitochondria] | several | - | - | -
transport of glutamine (cytosol to mitochondria) | glutamine [mitochondria] + H+ [inner mitochondria] => glutamine [cytosol] + H+ [mitochondria] | several | - | - | -
transport of glutamine (cytosol to mitochondria) | glutamine [cytosol] + H+ [inner mitochondria] => glutamine [mitochondria] + H+ [mitochondria] | several | - | - | 11004451, 2015813
transport of glutamine and serine (cytosol to extracellular) | glutamine [cytosol] + serine [extracellular] <=> glutamine [extracellular] + serine [cytosol] | several | - | JhI-21 or CG1607 or CD98hc | 14770309, 14770310
transport of glutamine and methionine (cytosol to extracellular) | glutamine [cytosol] + methionine [extracellular] <=> glutamine [extracellular] + methionine [cytosol] | several | - | JhI-21 | 14770309, 14770310
transport of glutamine and tryptophan (cytosol to extracellular) | glutamine [cytosol] + tryptophan [extracellular] <=> glutamine [extracellular] + tryptophan [cytosol] | several | - | JhI-21 | 14770309, 14770310
transport of glutamine and phenylalanine (cytosol to extracellular) | glutamine [cytosol] + phenylalanine [extracellular] <=> glutamine [extracellular] + phenylalanine [cytosol] | several | - | JhI-21 | 14770309, 14770310
transport of glutamine and tyrosine (cytosol to extracellular) | glutamine [cytosol] + tyrosine [extracellular] <=> glutamine [extracellular] + tyrosine [cytosol] | several | - | JhI-21 | 14770309, 14770310
transport of cysteine and glutamine (cytosol to extracellular) | cysteine [cytosol] + glutamine [extracellular] <=> cysteine [extracellular] + glutamine [cytosol] | several | - | (CG1607 and CD98hc) or (JhI-21 and CD98hc) | 14770309, 14770310
transport of cysteine (cytosol to extracellular) | cysteine [extracellular] => cysteine [cytosol] | several | - | (CG1607 and CD98hc) or JhI-21 or CG1607 or gb or CG5535 or slif | 12930836, 16288981, 911815, 10049700, 10574970, 11389679, 11557028, 11564694, 12824232, 14574404
transport of cysteine (cytosol to mitochondria) | cysteine [cytosol] => cysteine [mitochondria] | several | - | - | 911815, 12930836, 16288981
transport of cysteine and glycine (cytosol to extracellular) | cysteine [cytosol] + glycine [extracellular] <=> cysteine [extracellular] + glycine [cytosol] | several | - | (CG1607 and CD98hc) or JhI-21 | 14770309, 14770310
transport of cysteine and serine (cytosol to extracellular) | cysteine [cytosol] + serine [extracellular] <=> cysteine [extracellular] + serine [cytosol] | several | - | JhI-21 | 14770309, 14770310
transport of cysteine and methionine (cytosol to extracellular) | cysteine [cytosol] + methionine [extracellular] <=> cysteine [extracellular] + methionine [cytosol] | several | - | JhI-21 | 14770309, 14770310
transport of cysteine and tryptophan (cytosol to extracellular) | cysteine [cytosol] + tryptophan [extracellular] <=> cysteine [extracellular] + tryptophan [cytosol] | several | - | JhI-21 | 14770309, 14770310
transport of cysteine and phenylalanine (cytosol to extracellular) | cysteine [cytosol] + phenylalanine [extracellular] <=> cysteine [extracellular] + phenylalanine [cytosol] | several | - | JhI-21 | 14770309, 14770310
transport of cysteine and tyrosine (cytosol to extracellular) | cysteine [cytosol] + tyrosine [extracellular] <=> cysteine [extracellular] + tyrosine [cytosol] | several | - | JhI-21 | 14770309, 14770310
transport of cysteine and leucine (cytosol to extracellular) | cysteine [extracellular] + leucine [cytosol] => cysteine [cytosol] + leucine [extracellular] | several | - | sbm and (Mal-A1 or Mal-A2 or Mal-A3 or Mal-A4 or Mal-A5 or Mal-A6 or Mal-A7 or Mal-A8 or Mal-B1 or Mal-B2) | 14770309, 14770310
transport of cysteine and proline (cytosol to extracellular) | cysteine [cytosol] + proline [extracellular] <=> cysteine [extracellular] + proline [cytosol] | several | - | JhI-21 | 14770309, 14770310
transport of cysteine and valine (cytosol to extracellular) | cysteine [cytosol] + valine [extracellular] <=> cysteine [extracellular] + valine [cytosol] | several | - | JhI-21 | 14770309, 14770310
transport of cysteine and threonine (cytosol to extracellular) | cysteine [cytosol] + threonine [extracellular] <=> cysteine [extracellular] + threonine [cytosol] | several | - | JhI-21 | 14770309, 14770310
transport of cysteine and homoserine (cytosol to extracellular) | cysteine [cytosol] + homoserine [extracellular] <=> cysteine [extracellular] + homoserine [cytosol] | several | - | JhI-21 | 14770309, 14770310
transport of cysteine and isoleucine (cytosol to extracellular) | cysteine [cytosol] + isoleucine [extracellular] <=> cysteine [extracellular] + isoleucine [cytosol] | several | - | JhI-21 | 14770309, 14770310
transport of cysteine and glycine (cytosol to extracellular) | cysteine [extracellular] + glycine [cytosol] + Na+ [extracellular] => cysteine [cytosol] + glycine [extracellular] + Na+ [cytosol] | several | - | gb | 14770309, 14770310
transport of cysteine and glycine (cytosol to extracellular) | cysteine [cytosol] + glycine [extracellular] + Na+ [extracellular] => cysteine [extracellular] + glycine [cytosol] + Na+ [cytosol] | several | - | gb or JhI-21 | 14770309, 14770310
transport of cysteine and glutamine (cytosol to extracellular) | cysteine [extracellular] + glutamine [cytosol] + Na+ [extracellular] => cysteine [cytosol] + glutamine [extracellular] + Na+ [cytosol] | several | - | gb or Eaat1 | 14770309, 14770310
transport of cysteine and glutamine (cytosol to extracellular) | cysteine [cytosol] + glutamine [extracellular] + Na+ [extracellular] => cysteine [extracellular] + glutamine [cytosol] + Na+ [cytosol] | several | - | gb or Eaat1 | 14770309, 14770310
transport of cysteine and serine (cytosol to extracellular) | cysteine [extracellular] + Na+ [extracellular] + serine [cytosol] => cysteine [cytosol] + Na+ [cytosol] + serine [extracellular] | several | - | Eaat1 | 14770309, 14770310
transport of cysteine and serine (cytosol to extracellular) | cysteine [cytosol] + Na+ [extracellular] + serine [extracellular] => cysteine [extracellular] + Na+ [cytosol] + serine [cytosol] | several | - | gb or Eaat1 | 14770309, 14770310
transport of cysteine and methionine (cytosol to extracellular) | cysteine [extracellular] + methionine [cytosol] + Na+ [extracellular] => cysteine [cytosol] + methionine [extracellular] + Na+ [cytosol] | several | - | gb | 14770309, 14770310
transport of cysteine and methionine (cytosol to extracellular) | cysteine [cytosol] + methionine [extracellular] + Na+ [extracellular] => cysteine [extracellular] + methionine [cytosol] + Na+ [cytosol] | several | - | JhI-21 | 14770309, 14770310
transport of cysteine and tryptophan (cytosol to extracellular) | cysteine [extracellular] + Na+ [extracellular] + tryptophan [cytosol] => cysteine [cytosol] + Na+ [cytosol] + tryptophan [extracellular] | several | - | gb | 14770309, 14770310
transport of cysteine and tryptophan (cytosol to extracellular) | cysteine [cytosol] + Na+ [extracellular] + tryptophan [extracellular] => cysteine [extracellular] + Na+ [cytosol] + tryptophan [cytosol] | several | - | JhI-21 | 14770309, 14770310
transport of cysteine and phenylalanine (cytosol to extracellular) | cysteine [extracellular] + Na+ [extracellular] + phenylalanine [cytosol] => cysteine [cytosol] + Na+ [cytosol] + phenylalanine [extracellular] | several | - | - | 14770309, 14770310
transport of cysteine and phenylalanine (cytosol to extracellular) | cysteine [cytosol] + Na+ [extracellular] + phenylalanine [extracellular] => cysteine [extracellular] + Na+ [cytosol] + phenylalanine [cytosol] | several | - | - | 14770309, 14770310
transport of cysteine and tyrosine (cytosol to extracellular) | cysteine [extracellular] + Na+ [extracellular] + tyrosine [cytosol] => cysteine [cytosol] + Na+ [cytosol] + tyrosine [extracellular] | several | - | - | 14770309, 14770310
transport of cysteine and tyrosine (cytosol to extracellular) | cysteine [cytosol] + Na+ [extracellular] + tyrosine [extracellular] => cysteine [extracellular] + Na+ [cytosol] + tyrosine [cytosol] | several | - | gb | 14770309, 14770310
transport of cysteine and leucine (cytosol to extracellular) | cysteine [extracellular] + leucine [cytosol] + Na+ [extracellular] => cysteine [cytosol] + leucine [extracellular] + Na+ [cytosol] | several | - | gb | 14770309, 14770310
transport of cysteine and leucine (cytosol to extracellular) | cysteine [cytosol] + leucine [extracellular] + Na+ [extracellular] => cysteine [extracellular] + leucine [cytosol] + Na+ [cytosol] | several | - | gb | 14770309, 14770310
transport of cysteine and proline (cytosol to extracellular) | cysteine [extracellular] + Na+ [extracellular] + proline [cytosol] => cysteine [cytosol] + Na+ [cytosol] + proline [extracellular] | several | - | gb | 14770309, 14770310
transport of cysteine and threonine (cytosol to extracellular) | cysteine [cytosol] + Na+ [extracellular] + threonine [extracellular] => cysteine [extracellular] + Na+ [cytosol] + threonine [cytosol] | several | - | Eaat1 | 14770309, 14770310
transport of cysteine and valine (cytosol to extracellular) | cysteine [extracellular] + Na+ [extracellular] + valine [cytosol] => cysteine [cytosol] + Na+ [cytosol] + valine [extracellular] | several | - | - | 14770309, 14770310
transport of cysteine and isoleucine (cytosol to extracellular) | cysteine [cytosol] + isoleucine [extracellular] + Na+ [extracellular] => cysteine [extracellular] + isoleucine [cytosol] + Na+ [cytosol] | several | - | gb | 14770309, 14770310
transport of cysteine and threonine (cytosol to extracellular) | cysteine [extracellular] + Na+ [extracellular] + threonine [cytosol] => cysteine [cytosol] + Na+ [cytosol] + threonine [extracellular] | several | - | Eaat1 | 14770309, 14770310
transport of cysteine and lysine (cytosol to extracellular) | cysteine [cytosol] + lysine [extracellular] => cysteine [extracellular] + lysine [cytosol] | several | - | sbm and gb and (Mal-A1 or Mal-A2 or Mal-A3 or Mal-A4 or Mal-A5 or Mal-A6 or Mal-A7 or Mal-A8 or Mal-B1 or Mal-B2) | 14770309, 14770310
transport of cysteine and homoserine (cytosol to extracellular) | cysteine [extracellular] + homoserine [cytosol] + Na+ [extracellular] => cysteine [cytosol] + homoserine [extracellular] + Na+ [cytosol] | several | - | - | 14770309, 14770310
transport of cysteine and ornithine (cytosol to extracellular) | cysteine [cytosol] + ornithine [extracellular] => cysteine [extracellular] + ornithine [cytosol] | several | - | sbm and gb and (Mal-A1 or Mal-A2 or Mal-A3 or Mal-A4 or Mal-A5 or Mal-A6 or Mal-A7 or Mal-A8 or Mal-B1 or Mal-B2) | 14770309, 14770310
transport of cysteine and isoleucine (cytosol to extracellular) | cysteine [extracellular] + isoleucine [cytosol] + Na+ [extracellular] => cysteine [cytosol] + isoleucine [extracellular] + Na+ [cytosol] | several | - | gb | 14770309, 14770310
transport of cysteine and histidine (cytosol to extracellular) | cysteine [cytosol] + histidine [extracellular] => cysteine [extracellular] + histidine [cytosol] | several | - | sbm and gb and (Mal-A1 or Mal-A2 or Mal-A3 or Mal-A4 or Mal-A5 or Mal-A6 or Mal-A7 or Mal-A8 or Mal-B1 or Mal-B2) | 14770309, 14770310
transport of cysteine and lysine (cytosol to extracellular) | cysteine [extracellular] + lysine [cytosol] + Na+ [extracellular] => cysteine [cytosol] + lysine [extracellular] + Na+ [cytosol] | several | - | gb | 14770309, 14770310
transport of lysine (cytosol to extracellular) | lysine [extracellular] => lysine [cytosol] | several | - | CG5535 or slif | 17466261, 7718542, 10049700, 10072483, 10391915, 10574970, 11004451, 11311135, 11389679, 11557028, 11564694, 11742812, 11827462, 12117417, 12824232, 14574404, 14770310, 7690540, 9751058, 9759917, 12883891, 16288981, 1904693, 4424190, 6432599, 9868191, 15465786, 16082501
transport of lysine and ornithine (cytosol to extracellular) | lysine [cytosol] + ornithine [extracellular] <=> lysine [extracellular] + ornithine [cytosol] | several | - | gb or JhI-21 | 14770309, 14770310
transport of glycine and lysine (cytosol to extracellular) | glycine [cytosol] + lysine [extracellular] => glycine [extracellular] + lysine [cytosol] | several | - | sbm and gb and (Mal-A1 or Mal-A2 or Mal-A3 or Mal-A4 or Mal-A5 or Mal-A6 or Mal-A7 or Mal-A8 or Mal-B1 or Mal-B2) | 14770309, 14770310
transport of glycine (cytosol to extracellular) | glycine [extracellular] + Na+ [extracellular] => glycine [cytosol] + Na+ [cytosol] | several | - | CG43066 | 12845534, 10823827, 11452978, 15632147
transport of glycine and serine (cytosol to extracellular) | glycine [cytosol] + serine [extracellular] <=> glycine [extracellular] + serine [cytosol] | several | - | JhI-21 or CG1607 or CD98hc | 14770309, 14770310
transport of chloride and glycine (cytosol to extracellular) | chloride [extracellular] + glycine [extracellular] + 3 Na+ [extracellular] => chloride [cytosol] + glycine [cytosol] + 3 Na+ [cytosol] | several | - | GlyT | -
transport of glycine and methionine (cytosol to extracellular) | glycine [cytosol] + methionine [extracellular] <=> glycine [extracellular] + methionine [cytosol] | several | - | JhI-21 | 14770309, 14770310
transport of glycine and tryptophan (cytosol to extracellular) | glycine [cytosol] + tryptophan [extracellular] <=> glycine [extracellular] + tryptophan [cytosol] | several | - | JhI-21 | 14770309, 14770310
transport of glycine and phenylalanine (cytosol to extracellular) | glycine [cytosol] + phenylalanine [extracellular] <=> glycine [extracellular] + phenylalanine [cytosol] | several | - | JhI-21 | 14770309, 14770310
transport of glycine and tyrosine (cytosol to extracellular) | glycine [cytosol] + tyrosine [extracellular] <=> glycine [extracellular] + tyrosine [cytosol] | several | - | JhI-21 | 14770309, 14770310
transport of glycine and leucine (cytosol to extracellular) | glycine [cytosol] + leucine [extracellular] <=> glycine [extracellular] + leucine [cytosol] | several | - | JhI-21 | 14770309, 14770310
transport of glycine and valine (cytosol to extracellular) | glycine [cytosol] + valine [extracellular] <=> glycine [extracellular] + valine [cytosol] | several | - | JhI-21 | 14770309, 14770310
transport of glycine and threonine (cytosol to extracellular) | glycine [cytosol] + threonine [extracellular] <=> glycine [extracellular] + threonine [cytosol] | several | - | JhI-21 or CG1607 or CD98hc | 14770309, 14770310
transport of glycine and homoserine (cytosol to extracellular) | glycine [cytosol] + homoserine [extracellular] <=> glycine [extracellular] + homoserine [cytosol] | several | - | JhI-21 | 14770309, 14770310
transport of glutamine and glycine (cytosol to extracellular) | glutamine [cytosol] + glycine [extracellular] + Na+ [extracellular] => glutamine [extracellular] + glycine [cytosol] + Na+ [cytosol] | several | - | gb | 14770309, 14770310
transport of glutamine and leucine (cytosol to extracellular) | glutamine [cytosol] + leucine [extracellular] <=> glutamine [extracellular] + leucine [cytosol] | several | - | JhI-21 | 14770309, 14770310
transport of glutamine and proline (cytosol to extracellular) | glutamine [cytosol] + proline [extracellular] <=> glutamine [extracellular] + proline [cytosol] | several | - | JhI-21 | 14770309, 14770310
transport of glutamine and valine (cytosol to extracellular) | glutamine [cytosol] + valine [extracellular] <=> glutamine [extracellular] + valine [cytosol] | several | - | JhI-21 | 14770309, 14770310
transport of glutamine and threonine (cytosol to extracellular) | glutamine [cytosol] + threonine [extracellular] <=> glutamine [extracellular] + threonine [cytosol] | several | - | JhI-21 or CG1607 or CD98hc | 14770309, 14770310
transport of glutamine and homoserine (cytosol to extracellular) | glutamine [cytosol] + homoserine [extracellular] <=> glutamine [extracellular] + homoserine [cytosol] | several | - | JhI-21 | 14770309, 14770310
transport of glutamine and isoleucine (cytosol to extracellular) | glutamine [cytosol] + isoleucine [extracellular] <=> glutamine [extracellular] + isoleucine [cytosol] | several | - | JhI-21 | 14770309, 14770310
transport of glutamine and glycine (cytosol to extracellular) | glutamine [extracellular] + glycine [cytosol] + Na+ [extracellular] => glutamine [cytosol] + glycine [extracellular] + Na+ [cytosol] | several | - | JhI-21 | 14770309, 14770310
transport of glutamine and serine (cytosol to extracellular) | glutamine [cytosol] + Na+ [extracellular] + serine [extracellular] => glutamine [extracellular] + Na+ [cytosol] + serine [cytosol] | several | - | Eaat1 | 14770309, 14770310
transport of glutamine and serine (cytosol to extracellular) | glutamine [extracellular] + Na+ [extracellular] + serine [cytosol] => glutamine [cytosol] + Na+ [cytosol] + serine [extracellular] | several | - | gb or Eaat1 | 14770309, 14770310
transport of glutamine and methionine (cytosol to extracellular) | glutamine [cytosol] + methionine [extracellular] + Na+ [extracellular] => glutamine [extracellular] + methionine [cytosol] + Na+ [cytosol] | several | - | JhI-21 | 14770309, 14770310
transport of glutamine and methionine (cytosol to extracellular) | glutamine [extracellular] + methionine [cytosol] + Na+ [extracellular] => glutamine [cytosol] + methionine [extracellular] + Na+ [cytosol] | several | - | gb or JhI-21 | 14770309, 14770310
transport of glutamine and tryptophan (cytosol to extracellular) | glutamine [cytosol] + Na+ [extracellular] + tryptophan [extracellular] => glutamine [extracellular] + Na+ [cytosol] + tryptophan [cytosol] | several | - | gb or JhI-21 | 14770309, 14770310
transport of glutamine and tryptophan (cytosol to extracellular) | glutamine [extracellular] + Na+ [extracellular] + tryptophan [cytosol] => glutamine [cytosol] + Na+ [cytosol] + tryptophan [extracellular] | several | - | gb or JhI-21 | 14770309, 14770310
transport of glutamine and phenylalanine (cytosol to extracellular) | glutamine [cytosol] + Na+ [extracellular] + phenylalanine [extracellular] => glutamine [extracellular] + Na+ [cytosol] + phenylalanine [cytosol] | several | - | gb | 14770309, 14770310
transport of glutamine and phenylalanine (cytosol to extracellular) | glutamine [extracellular] + Na+ [extracellular] + phenylalanine [cytosol] => glutamine [cytosol] + Na+ [cytosol] + phenylalanine [extracellular] | several | - | JhI-21 | 14770309, 14770310
transport of glutamine and tyrosine (cytosol to extracellular) | glutamine [cytosol] + Na+ [extracellular] + tyrosine [extracellular] => glutamine [extracellular] + Na+ [cytosol] + tyrosine [cytosol] | several | - | gb | 14770309, 14770310
transport of glutamine and tyrosine (cytosol to extracellular) | glutamine [extracellular] + Na+ [extracellular] + tyrosine [cytosol] => glutamine [cytosol] + Na+ [cytosol] + tyrosine [extracellular] | several | - | gb or JhI-21 | 14770309, 14770310
transport of glutamine and leucine (cytosol to extracellular) | glutamine [cytosol] + leucine [extracellular] + Na+ [extracellular] => glutamine [extracellular] + leucine [cytosol] + Na+ [cytosol] | several | - | gb | 14770309, 14770310
transport of glutamine and leucine (cytosol to extracellular) | glutamine [extracellular] + leucine [cytosol] + Na+ [extracellular] => glutamine [cytosol] + leucine [extracellular] + Na+ [cytosol] | several | - | gb or JhI-21 | 14770309, 14770310
transport of glutamine and proline (cytosol to extracellular) | glutamine [cytosol] + Na+ [extracellular] + proline [extracellular] => glutamine [extracellular] + Na+ [cytosol] + proline [cytosol] | several | - | gb | 14770309, 14770310
transport of glutamine and proline (cytosol to extracellular) | glutamine [extracellular] + Na+ [extracellular] + proline [cytosol] => glutamine [cytosol] + Na+ [cytosol] + proline [extracellular] | several | - | gb or JhI-21 | 14770309, 14770310
transport of glutamine and threonine (cytosol to extracellular) | glutamine [cytosol] + Na+ [extracellular] + threonine [extracellular] => glutamine [extracellular] + Na+ [cytosol] + threonine [cytosol] | several | - | gb or Eaat1 | 14770309, 14770310
transport of glutamine and valine (cytosol to extracellular) | glutamine [extracellular] + Na+ [extracellular] + valine [cytosol] => glutamine [cytosol] + Na+ [cytosol] + valine [extracellular] | several | - | gb or JhI-21 | 14770309, 14770310
transport of glutamine and isoleucine (cytosol to extracellular) | glutamine [cytosol] + isoleucine [extracellular] + Na+ [extracellular] => glutamine [extracellular] + isoleucine [cytosol] + Na+ [cytosol] | several | - | gb | 14770309, 14770310
transport of glutamine and threonine (cytosol to extracellular) | glutamine [extracellular] + Na+ [extracellular] + threonine [cytosol] => glutamine [cytosol] + Na+ [cytosol] + threonine [extracellular] | several | - | gb or Eaat1 | 14770309, 14770310
transport of glutamine and lysine (cytosol to extracellular) | glutamine [cytosol] + lysine [extracellular] => glutamine [extracellular] + lysine [cytosol] | several | - | sbm and gb and (Mal-A1 or Mal-A2 or Mal-A3 or Mal-A4 or Mal-A5 or Mal-A6 or Mal-A7 or Mal-A8 or Mal-B1 or Mal-B2) | 14770309, 14770310
transport of glutamine and homoserine (cytosol to extracellular) | glutamine [extracellular] + homoserine [cytosol] + Na+ [extracellular] => glutamine [cytosol] + homoserine [extracellular] + Na+ [cytosol] | several | - | gb | 14770309, 14770310
transport of glutamine and ornithine (cytosol to extracellular) | glutamine [cytosol] + ornithine [extracellular] => glutamine [extracellular] + ornithine [cytosol] | several | - | sbm and gb and (Mal-A1 or Mal-A2 or Mal-A3 or Mal-A4 or Mal-A5 or Mal-A6 or Mal-A7 or Mal-A8 or Mal-B1 or Mal-B2) | 14770309, 14770310
transport of glutamine and isoleucine (cytosol to extracellular) | glutamine [extracellular] + isoleucine [cytosol] + Na+ [extracellular] => glutamine [cytosol] + isoleucine [extracellular] + Na+ [cytosol] | several | - | gb or JhI-21 | 14770309, 14770310
transport of glutamine and histidine (cytosol to extracellular) | glutamine [cytosol] + histidine [extracellular] => glutamine [extracellular] + histidine [cytosol] | several | - | sbm and gb and (Mal-A1 or Mal-A2 or Mal-A3 or Mal-A4 or Mal-A5 or Mal-A6 or Mal-A7 or Mal-A8 or Mal-B1 or Mal-B2) | 14770309, 14770310
transport of glutamine and lysine (cytosol to extracellular) | glutamine [extracellular] + lysine [cytosol] + Na+ [extracellular] => glutamine [cytosol] + lysine [extracellular] + Na+ [cytosol] | several | - | gb | 14770309, 14770310
transport of D-alanine and glutamine (cytosol to extracellular) | D-alanine [cytosol] + glutamine [extracellular] <=> D-alanine [extracellular] + glutamine [cytosol] | several | - | CG1607 and CD98hc | -
transport of D-alanine and glycine (cytosol to extracellular) | D-alanine [cytosol] + glycine [extracellular] <=> D-alanine [extracellular] + glycine [cytosol] | several | - | CG1607 and CD98hc | -
transport of D-alanine (cytosol to extracellular) | D-alanine [extracellular] + H+ [extracellular] => D-alanine [cytosol] + H+ [cytosol] | several | - | CG13384 or CG43693 | -
transport of D-alanine (cytosol to peroxisome) | D-alanine [cytosol] => D-alanine [peroxisome] | several | - | CG13384 or CG43693 | -
transport of D-alanine (cytosol to lysosome) | D-alanine [cytosol] + H+ [cytosol] <=> D-alanine [lysosome] + H+ [lysosome] | several | - | CG13384 or CG43693 | -
transport of D-alanine (cytosol to extracellular) | D-alanine [extracellular] => D-alanine [cytosol] | several | - | CG1607 and CD98hc | -
transport of glycine and serine (cytosol to extracellular) | glycine [cytosol] + Na+ [extracellular] + serine [extracellular] => glycine [extracellular] + Na+ [cytosol] + serine [cytosol] | several | - | gb or JhI-21 | 14770309, 14770310
transport of glycine and serine (cytosol to extracellular) | glycine [extracellular] + Na+ [extracellular] + serine [cytosol] => glycine [cytosol] + Na+ [cytosol] + serine [extracellular] | several | - | gb or JhI-21 | 14770309, 14770310
transport of glycine and methionine (cytosol to extracellular) | glycine [cytosol] + methionine [extracellular] + Na+ [extracellular] => glycine [extracellular] + methionine [cytosol] + Na+ [cytosol] | several | - | gb or JhI-21 | 14770309, 14770310
transport of glycine and methionine (cytosol to extracellular) | glycine [extracellular] + methionine [cytosol] + Na+ [extracellular] => glycine [cytosol] + methionine [extracellular] + Na+ [cytosol] | several | - | gb or JhI-21 | 14770309, 14770310
transport of glycine and tryptophan (cytosol to extracellular) | glycine [cytosol] + Na+ [extracellular] + tryptophan [extracellular] => glycine [extracellular] + Na+ [cytosol] + tryptophan [cytosol] | several | - | gb or JhI-21 | 14770309, 14770310
transport of glycine and tryptophan (cytosol to extracellular) | glycine [extracellular] + Na+ [extracellular] + tryptophan [cytosol] => glycine [cytosol] + Na+ [cytosol] + tryptophan [extracellular] | several | - | gb or JhI-21 | 14770309, 14770310
transport of glycine and phenylalanine (cytosol to extracellular) | glycine [cytosol] + Na+ [extracellular] + phenylalanine [extracellular] => glycine [extracellular] + Na+ [cytosol] + phenylalanine [cytosol] | several | - | - | 14770309, 14770310
transport of glycine and phenylalanine (cytosol to extracellular) | glycine [extracellular] + Na+ [extracellular] + phenylalanine [cytosol] => glycine [cytosol] + Na+ [cytosol] + phenylalanine [extracellular] | several | - | gb or JhI-21 | 14770309, 14770310
transport of glycine and tyrosine (cytosol to extracellular) | glycine [cytosol] + Na+ [extracellular] + tyrosine [extracellular] => glycine [extracellular] + Na+ [cytosol] + tyrosine [cytosol] | several | - | - | 14770309, 14770310
transport of glycine and tyrosine (cytosol to extracellular) | glycine [extracellular] + Na+ [extracellular] + tyrosine [cytosol] => glycine [cytosol] + Na+ [cytosol] + tyrosine [extracellular] | several | - | JhI-21 | 14770309, 14770310
transport of glycine and leucine (cytosol to extracellular) | glycine [cytosol] + leucine [extracellular] + Na+ [extracellular] => glycine [extracellular] + leucine [cytosol] + Na+ [cytosol] | several | - | gb | 14770309, 14770310